One subsystem of EMBL GEMs Gorillibacterium massiliense G5, a genome-scale metabolic model of Gorillibacterium massiliense G5: 7 reactions and 3 genes.
The model file names no subsystems; reactions are grouped by the subsystem or pathway that their identifiers have in BiGG, VMH, KEGG or MetaCyc, so a group may be only a fragment of its pathway.

1. Hydrolysis of galactomannan
   3 H2O + Galactomannan(n=4 repeat units mannose, alpha-1,4 man) => D-Galactose + 3 D-Mannose  (cytosol)

2. Hydrolysis of galactomannan
   5 H2O + Galactomannan(n=6 repeat units mannose, alpha-1,4 man) => 2 D-Galactose + 4 D-Mannose  (cytosol)

3. Hydrolysis of glucomannan
   3 H2O + Glucomannan (n=4 repeat units, glc beta-1,4 man) => D-Glucose + 3 D-Mannose  (cytosol)
   Genes: WP_040950740.1 and WP_040951544.1 and WP_040952208.1

4. Hydrolysis of glucomannan
   5 H2O + Glucomannan (n=6 repeat units, glc beta-1,4 man) => 2 D-Glucose + 4 D-Mannose  (cytosol)
   Genes: WP_040950740.1 and WP_040951544.1 and WP_040952208.1

5. Mannase
   H2O + Mannotetraose => D-Mannose + Mannotriose (beta-1,4)  (cytosol)
   Genes: WP_040951544.1

6. Mannase
   H2O + Mannotriose (beta-1,4) => D-Mannose + Mannobiose (beta-1,4)  (cytosol)
   Genes: WP_040951544.1

7. Mannase
   H2O + Mannobiose (beta-1,4) => 2 D-Mannose  (cytosol)
   Genes: WP_040951544.1

Subsystem: Mannan Metabolism